Organism: Paenibacillus nanensis. Proteins placed by automatic annotation (unreviewed entries).

Sub-pathway: L-glutamate from L-proline
Step 1 of 2: proline dehydrogenase (EC 1.5.5.2). Genes: D3P08_02300 (A0A3A1VIX2)
  L-proline + a quinone = (S)-1-pyrroline-5-carboxylate + a quinol + H(+) [RHEA:23784]

Pathway: L-proline degradation into L-glutamate (amino-acid degradation) in Paenibacillus nanensis.
